DUMP biosynthesis in Frankia alni ACN14a

Class: Pyrimidine metabolism. Proteins placed by automatic annotation (unreviewed entries).

Sub-pathway: dUMP from dCTP
Step 1 of 1: dCTP deaminase (dUMP-forming) (EC 3.5.4.30). Genes: dcd (FRAAL6635, Q0RBC8)
  dCTP + 2 H2O = dUMP + NH4(+) + diphosphate [RHEA:19205]

Sub-pathway: dUMP from dCTP (dUTP route)
Step 2 of 2: dUTP diphosphatase (EC 3.6.1.23). Genes: dut (FRAAL2080, Q0RP06)
  dUTP + H2O = dUMP + diphosphate + H(+) [RHEA:10248]
